Pathway: Citrate cycle (TCA cycle) - Acetivibrio saccincola
KEGG pathway hsc00020
Organism: Acetivibrio saccincola (Prokaryotes > Bacteria > Clostridia > Acetivibrio)
Projected from a reference pathway through KEGG orthologs, so not all of it need apply to this organism.
Class: Metabolism > Carbohydrate metabolism

The citrate cycle (TCA cycle, Krebs cycle) is an important aerobic pathway for the final steps of the oxidation of carbohydrates and fatty acids. The cycle starts with acetyl-CoA, the activated form of acetate, derived from glycolysis and pyruvate oxidation for carbohydrates and from beta oxidation of fatty acids. The two-carbon acetyl group in acetyl-CoA is transferred to the four-carbon compound of oxaloacetate to form the six-carbon compound of citrate. In a series of reactions two carbons in citrate are oxidized to CO2 and the reaction pathway supplies NADH for use in the oxidative phosphorylation and other metabolic processes. The pathway also supplies important precursor metabolites including 2-oxoglutarate. At the end of the cycle the remaining four-carbon part is transformed back to oxaloacetate. According to the genome sequence data, many organisms seem to lack genes for the full cycle, but contain genes for specific segments.

[Citrate cycle, first carbon oxidation, oxaloacetate => 2-oxoglutarate (module M00010, complete in this genome)]
1) Oxaloacetate + Acetyl-CoA <=> Citrate. Citrate + CoA <=> Acetyl-CoA + H2O + Oxaloacetate (R00351, EC 2.3.3.1, 2.3.3.3, 2.3.3.5). Catalysed by citrate synthase: gltA (HVS_02470); citrate (Re)-synthase: leuA3 (HVS_12360).
2) Citrate <=> Isocitrate. Citrate <=> cis-Aconitate + H2O (R01325, EC 4.2.1.3). Catalysed by aconitate hydratase: hacA (HVS_12355). Then: Isocitrate <=> cis-Aconitate + H2O (R01900, EC 4.2.1.3). Catalysed by aconitate hydratase: hacA. Alternatively: Citrate <=> Isocitrate (R01324, EC 4.2.1.3). Catalysed by aconitate hydratase: hacA.
3) Isocitrate => 2-Oxoglutarate. Isocitrate + NADP+ <=> Oxalosuccinate + NADPH + H+ (R01899, EC 1.1.1.42). Catalysed by isocitrate dehydrogenase: icd1 (HVS_05200). Then: Oxalosuccinate <=> 2-Oxoglutarate + CO2 (R00268, EC 1.1.1.42). Catalysed by isocitrate dehydrogenase: icd1. Alternatively: Isocitrate + NADP+ <=> 2-Oxoglutarate + CO2 + NADPH + H+ (R00267, EC 1.1.1.42). Catalysed by isocitrate dehydrogenase: icd1. Alternatively: Isocitrate + NAD+ <=> 2-Oxoglutarate + CO2 + NADH + H+ (R00709, EC 1.1.1.41). Catalysed by isocitrate dehydrogenase (NAD+): icd2 (HVS_05270).

[Citrate cycle (TCA cycle, Krebs cycle) (module M00009, partly present)]
1) Acetyl-CoA + Oxaloacetate <=> Citrate. Reaction R00351 (gltA, leuA3), as in step 1 of module M00010.
2) Citrate <=> Isocitrate. Reaction R01325 (hacA), as in step 2 of module M00010. Then: Reaction R01900 (hacA), as in step 2 of module M00010. Alternatively: Reaction R01324 (hacA), as in step 2 of module M00010.
3) Isocitrate => 2-Oxoglutarate. Reaction R01899 (icd1), as in step 3 of module M00010. Then: Reaction R00268 (icd1), as in step 3 of module M00010. Alternatively: Reaction R00267 (icd1), as in step 3 of module M00010. Alternatively: Reaction R00709 (icd2), as in step 3 of module M00010.
4) 2-Oxoglutarate + Enzyme N6-(lipoyl)lysine => [Dihydrolipoyllysine-residue succinyltransferase] S-succinyldihydrolipoyllysine. Reaction R00621 then R03316 or R01700. No gene is listed for this step.
5) [Dihydrolipoyllysine-residue succinyltransferase] S-succinyldihydrolipoyllysine <=> Succinyl-CoA + Enzyme N6-(dihydrolipoyl)lysine. Reaction R02570. No gene is listed for this step.
6) Enzyme N6-(dihydrolipoyl)lysine <=> Enzyme N6-(lipoyl)lysine. Reaction R07618. No gene is listed for this step.
* Alternative to steps 4-5: 2-Oxoglutarate <=> Succinyl-CoA. 2 Reduced ferredoxin + Succinyl-CoA + CO2 + 2 H+ <=> 2 Oxidized ferredoxin + 2-Oxoglutarate + CoA (R01197, EC 1.2.7.11, 1.2.7.3). Catalysed by 2-oxoglutarate/2-oxoacid ferredoxin oxidoreductase subunit alpha: korA1 (HVS_07775), korA2 (HVS_07800); 2-oxoglutarate/2-oxoacid ferredoxin oxidoreductase subunit beta: korB1 (HVS_07780), korB2 (HVS_07805); 2-oxoglutarate ferredoxin oxidoreductase subunit delta: nuoI (HVS_07770); 2-oxoglutarate ferredoxin oxidoreductase subunit gamma: porC2 (HVS_07785).
7) Succinyl-CoA <=> Succinate. Reaction R00405 or R00432 or R00727 or R10343. No gene is listed for this step.
8) Succinate <=> Fumarate. Reaction R02164. No gene is listed for this step.
9) Fumarate <=> (S)-Malate. (S)-Malate <=> Fumarate + H2O (R01082, EC 4.2.1.2). Catalysed by fumarate hydratase subunit alpha: ttdA (HVS_12115); fumarate hydratase subunit beta: fumB (HVS_12110).
10) (S)-Malate => Oxaloacetate. Reaction R00342 or R00361. No gene is listed for this step.

[Further reactions]
* Pyruvate <=> Acetyl-CoA. 2 Reduced ferredoxin + Acetyl-CoA + CO2 + 2 H+ <=> 2 Oxidized ferredoxin + Pyruvate + CoA (R01196, EC 1.2.7.1, 1.2.7.11). Catalysed by pyruvate ferredoxin oxidoreductase alpha subunit: porA (HVS_00120), padG (HVS_08105); pyruvate ferredoxin oxidoreductase beta subunit: padI (HVS_08100), porB (HVS_00125); pyruvate ferredoxin oxidoreductase delta subunit: HVS_08110, porD1 (HVS_00115); pyruvate ferredoxin oxidoreductase gamma subunit: porC1 (HVS_00110), porC3 (HVS_08115); 2-oxoglutarate/2-oxoacid ferredoxin oxidoreductase subunit alpha: korA1, korA2; 2-oxoglutarate/2-oxoacid ferredoxin oxidoreductase subunit beta: korB1, korB2; pyruvate-ferredoxin/flavodoxin oxidoreductase: nifJ (HVS_10935).

[Compounds on the reference map, across all species]
Pyruvate; Acetyl-CoA; 2-Oxoglutarate; Oxaloacetate; Succinate; Thiamin diphosphate; Phosphoenolpyruvate; Succinyl-CoA; Fumarate; (S)-Malate; Citrate; Isocitrate; cis-Aconitate; 2-(alpha-Hydroxyethyl)thiamine diphosphate; Oxalosuccinate; 3-Carboxy-1-hydroxypropyl-ThPP; Enzyme N6-(lipoyl)lysine; Enzyme N6-(dihydrolipoyl)lysine; [Dihydrolipoyllysine-residue succinyltransferase] S-succinyldihydrolipoyllysine; [Dihydrolipoyllysine-residue acetyltransferase] S-acetyldihydrolipoyllysine

[Modules complete in this genome]
* Citrate cycle, first carbon oxidation, oxaloacetate => 2-oxoglutarate (M00010)
* Pyruvate oxidation, pyruvate => acetyl-CoA (M00307)

[Related pathways]
* Glycolysis / Gluconeogenesis; Ascorbate and aldarate metabolism; Fatty acid biosynthesis; Fatty acid degradation; Oxidative phosphorylation; Arginine biosynthesis; Alanine, aspartate and glutamate metabolism; Valine, leucine and isoleucine degradation; Tyrosine metabolism; D-Amino acid metabolism; Glyoxylate and dicarboxylate metabolism
